Cysteine and methionine metabolism - Taeniopygia guttata (zebra finch)
KEGG pathway tgu00270
Organism: Taeniopygia guttata (zebra finch) (Eukaryotes > Animals > Birds > Passeriformes)
Projected from a reference pathway through KEGG orthologs, so not all of it need apply to this organism.
Class: Metabolism > Amino acid metabolism

Methionine degradation (module M00035, complete in this genome):
(1) L-Methionine => S-Adenosyl-L-methionine. Orthophosphate + Diphosphate + S-Adenosyl-L-methionine <=> ATP + L-Methionine + H2O (R00177, EC 2.5.1.6). Catalysed by S-adenosylmethionine synthetase: MAT2A (100219681), MAT1A (100222200), MAT2B (100226730).
(2) S-Adenosyl-L-methionine => S-Adenosyl-L-homocysteine. S-Adenosyl-L-methionine + DNA cytosine <=> S-Adenosyl-L-homocysteine + 5-Methylcytosine in DNA (R04858, EC 2.1.1.37). Catalysed by DNA (cytosine-5)-methyltransferase 1: 100220617; DNA (cytosine-5)-methyltransferase 3: DNMT3A (115494592).
(3) S-Adenosyl-L-homocysteine => L-Homocysteine. S-Adenosyl-L-homocysteine + H2O <=> Adenosine + L-Homocysteine (R00192, EC 3.13.2.1). Catalysed by adenosylhomocysteinase: AHCY (100221036), AHCYL1 (100227866), AHCYL2 (115492564).
(4) L-Serine + L-Homocysteine => L-Cystathionine. L-Serine + L-Homocysteine <=> L-Cystathionine + H2O (R01290, EC 4.2.1.22). Catalysed by cystathionine beta-synthase: CBS (100222166), 100225076.

Methionine salvage pathway (module M00034, partly present):
(1) L-Methionine => S-Adenosyl-L-methionine. Reaction R00177 (MAT2A, MAT1A, MAT2B), as in step 1 of module M00035.
(2) S-Adenosyl-L-methionine => S-Adenosylmethioninamine. S-Adenosyl-L-methionine + H+ <=> S-Adenosylmethioninamine + CO2 (R00178, EC 4.1.1.50). Catalysed by S-adenosylmethionine decarboxylase: AMD1 (100222449).
(3) S-Adenosylmethioninamine => 5'-Methylthioadenosine. S-Adenosylmethioninamine + Putrescine <=> 5'-Methylthioadenosine + Spermidine (R01920, EC 2.5.1.16). Catalysed by spermidine synthase: SRM (100225454).
(4) 5'-Methylthioadenosine => 5-Methylthio-D-ribose. Reaction R01401. No gene is listed for this step.
(5) 5-Methylthio-D-ribose => S-Methyl-5-thio-D-ribose 1-phosphate. Reaction R04143. No gene is listed for this step.
* Alternative to steps 4-5: 5'-Methylthioadenosine => S-Methyl-5-thio-D-ribose 1-phosphate. 5'-Methylthioadenosine + Orthophosphate <=> Adenine + S-Methyl-5-thio-D-ribose 1-phosphate (R01402, EC 2.4.2.28). Catalysed by 5'-methylthioadenosine phosphorylase: MTAP (100228406); purine-nucleoside/S-methyl-5'-thioadenosine phosphorylase / adenosine deaminase: LACC1 (100229210).
(6) S-Methyl-5-thio-D-ribose 1-phosphate => S-Methyl-5-thio-D-ribulose 1-phosphate. Reaction R04420. No gene is listed for this step.
(7) S-Methyl-5-thio-D-ribulose 1-phosphate => 2,3-Diketo-5-methylthiopentyl-1-phosphate. S-Methyl-5-thio-D-ribulose 1-phosphate <=> 2,3-Diketo-5-methylthiopentyl-1-phosphate + H2O (R07392, EC 4.2.1.109). Catalysed by methylthioribulose-1-phosphate dehydratase: APIP (100230519).
(8) 2,3-Diketo-5-methylthiopentyl-1-phosphate => 2-Hydroxy-3-keto-5-methylthiopentenyl-1-phosphate. Reaction R07393. No gene is listed for this step.
(9) 2-Hydroxy-3-keto-5-methylthiopentenyl-1-phosphate => 1,2-Dihydroxy-5-(methylthio)pent-1-en-3-one. Reaction R07394. No gene is listed for this step.
* Alternative to steps 8-9: 2,3-Diketo-5-methylthiopentyl-1-phosphate => 1,2-Dihydroxy-5-(methylthio)pent-1-en-3-one. 2,3-Diketo-5-methylthiopentyl-1-phosphate + H2O <=> 1,2-Dihydroxy-5-(methylthio)pent-1-en-3-one + Orthophosphate (R07395, EC 3.1.3.77). Catalysed by enolase-phosphatase E1: ENOPH1 (100221564).
(10) 1,2-Dihydroxy-5-(methylthio)pent-1-en-3-one => 4-Methylthio-2-oxobutanoic acid. 1,2-Dihydroxy-5-(methylthio)pent-1-en-3-one + Oxygen <=> 4-Methylthio-2-oxobutanoic acid + Formate (R07364, EC 1.13.11.54). Catalysed by 1,2-dihydroxy-3-keto-5-methylthiopentene dioxygenase: ADI1 (100229689).
(11) 4-Methylthio-2-oxobutanoic acid => L-Methionine. 4-Methylthio-2-oxobutanoic acid + L-Glutamate <=> L-Methionine + 2-Oxoglutarate (R07396, EC 2.6.1.5). Catalysed by tyrosine aminotransferase: TAT (100230394).

Further reactions:
* L-Cystathionine => L-Homocysteine. L-Cystathionine + H2O <=> L-Homocysteine + Ammonia + Pyruvate (R01286, EC 4.4.1.13). Catalysed by kynurenine---oxoglutarate transaminase / cysteine-S-conjugate beta-lyase / glutamine---phenylpyruvate transaminase: KYAT3 (100223564), KYAT1 (100226378).
* L-Homocysteine => L-Methionine. 5-Methyltetrahydrofolate + L-Homocysteine <=> Tetrahydrofolate + L-Methionine (R00946, EC 2.1.1.13). Catalysed by 5-methyltetrahydrofolate--homocysteine methyltransferase: MTR (100230827).
* L-Cystathionine <=> L-Cysteine. L-Cystathionine + H2O <=> L-Cysteine + Ammonia + 2-Oxobutanoate (R01001, EC 4.4.1.1). Catalysed by cystathionine gamma-lyase: CTH (115496138).
* O-Acetyl-L-serine + Hydrogen sulfide => L-Cysteine. O-Acetyl-L-serine + Hydrogen sulfide <=> L-Cysteine + Acetate (R00897, EC 2.5.1.47). Catalysed by cysteine synthase: 116808955.
* 4-Methylthio-2-oxobutanoic acid => L-Methionine. L-Methionine + H2O + Oxygen <=> 4-Methylthio-2-oxobutanoic acid + Ammonia + Hydrogen peroxide (R00648, EC 1.4.3.2). Catalysed by L-amino-acid oxidase: IL4I1 (100222394).
* S-Adenosyl-L-methionine => S-Adenosyl-L-homocysteine. S-Adenosyl-L-methionine + Glycine <=> S-Adenosyl-L-homocysteine + Sarcosine (R00367, EC 2.1.1.20). Catalysed by glycine N-methyltransferase: GNMT (100231507).
* S-Adenosylmethioninamine => 5'-Methylthioadenosine. S-Adenosylmethioninamine + Spermidine <=> 5'-Methylthioadenosine + Spermine (R02869, EC 2.5.1.22). Catalysed by spermine synthase: SMS (100228014).
* 1,2-Dihydroxy-5-(methylthio)pent-1-en-3-one => 3-(Methylthio)propanoate. 1,2-Dihydroxy-5-(methylthio)pent-1-en-3-one + Oxygen <=> 3-(Methylthio)propanoate + Formate + CO (R07363, EC 1.13.11.53). Catalysed by 1,2-dihydroxy-3-keto-5-methylthiopentene dioxygenase: ADI1.
* L-Homocysteine => L-Methionine. Betaine + L-Homocysteine <=> N,N-Dimethylglycine + L-Methionine (R02821, EC 2.1.1.5). Catalysed by betaine-homocysteine S-methyltransferase: 100221623.
* 2-Oxobutanoate <=> (S)-2-Aminobutanoate. (S)-2-Aminobutanoate + 2-Oxoglutarate <=> 2-Oxobutanoate + L-Glutamate (R10991, EC 2.6.1.42). Catalysed by branched-chain amino acid aminotransferase: BCAT1 (100225395).
* (S)-2-Aminobutanoate => gamma-L-Glutamyl-L-2-aminobutyrate. ATP + L-Glutamate + (S)-2-Aminobutanoate <=> ADP + Orthophosphate + gamma-L-Glutamyl-L-2-aminobutyrate (R10993, EC 6.3.2.2). Catalysed by glutamate---cysteine ligase catalytic subunit: GCLC (100218278); glutamate---cysteine ligase regulatory subunit: GCLM (100231189).
* gamma-L-Glutamyl-L-2-aminobutyrate => Ophthalmate. ATP + gamma-L-Glutamyl-L-2-aminobutyrate + Glycine <=> ADP + Orthophosphate + Ophthalmate (R10994, EC 6.3.2.3). Catalysed by glutathione synthase: GSS (100227805).
* 2-Oxobutanoate <=> (S)-2-Aminobutanoate. L-Alanine + 2-Oxobutanoate <=> Pyruvate + (S)-2-Aminobutanoate (R10992, EC 2.6.1.44). Catalysed by alanine-glyoxylate transaminase / (R)-3-amino-2-methylpropionate-pyruvate transaminase: AGXT2 (100230972).
* L-Cysteine <=> Pyruvate. L-Cysteine + H2O <=> Hydrogen sulfide + Pyruvate + Ammonia (R00782, EC 4.4.1.1, 4.4.1.13). Catalysed by kynurenine---oxoglutarate transaminase / cysteine-S-conjugate beta-lyase / glutamine---phenylpyruvate transaminase: KYAT3, KYAT1; cystathionine gamma-lyase: CTH.
* L-Cysteine => 3-Sulfino-L-alanine. L-Cysteine + Oxygen <=> 3-Sulfino-L-alanine (R00893, EC 1.13.11.20). Catalysed by cysteine dioxygenase: CDO1 (100226707).
* 3-Sulfino-L-alanine => 3-Sulfinylpyruvate. 3-Sulfino-L-alanine + 2-Oxoglutarate <=> 3-Sulfinylpyruvate + L-Glutamate (R02619, EC 2.6.1.1). Catalysed by aspartate aminotransferase, cytoplasmic: GOT1 (100218937); aspartate aminotransferase, mitochondrial: GOT2 (105758742).
* L-Cysteine <=> Mercaptopyruvate. L-Cysteine + 2-Oxoglutarate <=> Mercaptopyruvate + L-Glutamate (R00895, EC 2.6.1.3). Catalysed by cysteine transaminase: CISD1 (100190518).
* Mercaptopyruvate => 3-Mercaptolactate. 3-Mercaptolactate + NAD+ <=> Mercaptopyruvate + NADH + H+ (R03104, EC 1.1.1.27). Catalysed by L-lactate dehydrogenase: LDHB (100190454), LDHA (100223914).
* Mercaptopyruvate => Pyruvate. Mercaptopyruvate + Thioredoxin <=> Hydrogen sulfide + Pyruvate + Thioredoxin disulfide (R03105, EC 2.8.1.2). Catalysed by thiosulfate/3-mercaptopyruvate sulfurtransferase: MPST (100224402), 116806607.
* L-Cysteine <=> Mercaptopyruvate. L-Cysteine + 2-Oxoglutarate <=> Mercaptopyruvate + Glutamate (R00896, EC 2.6.1.1). Catalysed by aspartate aminotransferase, cytoplasmic: GOT1; aspartate aminotransferase, mitochondrial: GOT2.
* L-Cysteate <=> 3-Sulfopyruvate. L-Cysteate + 2-Oxoglutarate <=> 3-Sulfopyruvate + L-Glutamate (R02433, EC 2.6.1.1). Catalysed by aspartate aminotransferase, cytoplasmic: GOT1; aspartate aminotransferase, mitochondrial: GOT2.
* L-Cystine => Thiocysteine. L-Cystine + H2O <=> Pyruvate + Ammonia + Thiocysteine (R02408, EC 4.4.1.1, 4.4.1.13). Catalysed by kynurenine---oxoglutarate transaminase / cysteine-S-conjugate beta-lyase / glutamine---phenylpyruvate transaminase: KYAT3, KYAT1; cystathionine gamma-lyase: CTH.
* L-Serine => Dehydroalanine. L-Serine <=> Dehydroalanine + H2O (R00590, EC 4.3.1.17). Catalysed by L-serine/L-threonine ammonia-lyase: SDSL (115497373).
* O-Phospho-L-serine <=> 3-Phosphonooxypyruvate. O-Phospho-L-serine + 2-Oxoglutarate <=> 3-Phosphonooxypyruvate + L-Glutamate (R04173, EC 2.6.1.52). Catalysed by phosphoserine aminotransferase: PSAT1 (100217791).
* 3-Phosphonooxypyruvate <=> 3-Phospho-D-glycerate. 3-Phospho-D-glycerate + NAD+ <=> 3-Phosphonooxypyruvate + NADH + H+ (R01513, EC 1.1.1.95). Catalysed by D-3-phosphoglycerate dehydrogenase / 2-oxoglutarate reductase: PHGDH (115496299).
* O-Phospho-L-serine => L-Cysteine. O-Phospho-L-serine + Hydrogen sulfide <=> L-Cysteine + Orthophosphate (R07274, EC 2.5.1.47). Catalysed by cysteine synthase: 116808955.
* (2R)-3-Sulfolactate <=> 3-Sulfopyruvate. (2R)-3-Sulfolactate + NAD+ <=> 3-Sulfopyruvate + NADH + H+ (R07136, EC 1.1.1.37). Catalysed by malate dehydrogenase: MDH1 (100190381); malate dehydrogenase: MDH2 (100190484).

Modules complete in this genome:
* Methionine degradation (M00035)
* Cysteine biosynthesis, homocysteine + serine => cysteine (M00338)
